A KEGG organism pathway
Organism: Oenococcus alcoholitolerans (Prokaryotes > Bacteria > Bacilli > Oenococcus)
The steps and any description are KEGG's general ones. This genome's genes are matched to them by orthology.
Only part of this genome's gene assignments is listed here.

Genes:
secG (ACKP2L_01985): preprotein translocase subunit SecG [K03075]
secY (ACKP2L_02765): preprotein translocase subunit SecY [K03076]

Name of this pathway: Quorum sensing - Oenococcus alcoholitolerans
KEGG pathway oao02024
Class: Cellular Processes > Cellular community - prokaryotes

Quorum sensing (QS) is a regulatory system that allows bacteria to share information about cell density and adjust gene expression accordingly. All QS bacteria produce and release chemical signal molecules called autoinducers (AIs) that increase in concentration as a function of cell density. The most commonly studied AIs belong to one of the following three categories: acylated homoserine lactones, also referred to as AI-1, used by Gram-negative bacteria; peptide signals, used by Gram-positive bacteria; and AI-2, used by both Gram-negative and Gram-positive bacteria. QS can be divided into at least 4 steps: production of AIs by the bacterial cell; release of AIs, either actively or passively, into the surrounding environment; recognition of AIs by specific receptors; and leading to changes in gene regulation once they exceed a threshold concentration. The processes controlled by QS include virulence, competence, conjugation, antibiotic production, motility, sporulation, and biofilm formation.
